A KEGG organism pathway
Organism: Parazoarcus communis (Prokaryotes > Bacteria > Betaproteobacteria > Parazoarcus)
Derived from the reference map by orthology, which does not show that the pathway is active here.

Reaction sequence 1 (genes listed for only part of it):
(1) Phenylacetic acid => Phenylacetyl-CoA. ATP + Phenylacetic acid + CoA <=> AMP + Diphosphate + Phenylacetyl-CoA (R02539, EC 6.2.1.30). Catalysed by phenylacetate-CoA ligase: paaF (CEW83_16065).
(2) Phenylacetyl-CoA => 2-(1,2-Epoxy-1,2-dihydrophenyl)acetyl-CoA. Phenylacetyl-CoA + Oxygen + NADPH + H+ <=> 2-(1,2-Epoxy-1,2-dihydrophenyl)acetyl-CoA + H2O + NADP+ (R09838, EC 1.14.13.149). Catalysed by ring-1,2-phenylacetyl-CoA epoxidase subunit PaaA: CEW83_16070; ring-1,2-phenylacetyl-CoA epoxidase subunit PaaB: CEW83_16075; ring-1,2-phenylacetyl-CoA epoxidase subunit PaaC: paaI (CEW83_16080); ring-1,2-phenylacetyl-CoA epoxidase subunit PaaD: paaJ (CEW83_16085); ring-1,2-phenylacetyl-CoA epoxidase subunit PaaE: CEW83_16090.
(3) 2-(1,2-Epoxy-1,2-dihydrophenyl)acetyl-CoA <=> 2-Oxepin-2(3H)-ylideneacetyl-CoA (R09837, EC 5.3.3.18). Catalysed by 2-(1,2-epoxy-1,2-dihydrophenyl)acetyl-CoA isomerase: CEW83_12585, CEW83_16050.
(4) 2-Oxepin-2(3H)-ylideneacetyl-CoA => 3-Oxo-5,6-dehydrosuberyl-CoA semialdehyde. Reaction R09836. No gene is listed for this step.
(5) 3-Oxo-5,6-dehydrosuberyl-CoA semialdehyde => 3-Oxo-5,6-dehydrosuberyl-CoA. Reaction R09820. No gene is listed for this step.
(6) 3-Oxo-5,6-dehydrosuberyl-CoA => 5-Carboxy-2-pentenoyl-CoA. 3-Oxo-5,6-dehydrosuberyl-CoA + CoA <=> 5-Carboxy-2-pentenoyl-CoA + Acetyl-CoA (R09839, EC 2.3.1.223). Catalysed by 2-(1,2-epoxy-1,2-dihydrophenyl)acetyl-CoA isomerase: CEW83_12585, CEW83_16050.
(7) 5-Carboxy-2-pentenoyl-CoA => (3S)-3-Hydroxyadipyl-CoA. 5-Carboxy-2-pentenoyl-CoA + H2O <=> (3S)-3-Hydroxyadipyl-CoA (R06942, EC 4.2.1.17). Catalysed by enoyl-CoA hydratase: CEW83_03880, CEW83_10955.
(8) (3S)-3-Hydroxyadipyl-CoA => 3-Oxoadipyl-CoA. (3S)-3-Hydroxyadipyl-CoA + NAD+ <=> 3-Oxoadipyl-CoA + NADH + H+ (R06941, EC 1.1.1.157). Catalysed by 3-hydroxybutyryl-CoA dehydrogenase: CEW83_00345, CEW83_02635, CEW83_03885, paaC (CEW83_16055).
(9) 3-Oxoadipyl-CoA => Succinyl-CoA. Reaction R00829. No gene is listed for this step.

Reaction sequence 2 (genes listed for only part of it):
(1) trans-Cinnamate => cis-3-(3-Carboxyethenyl)-3,5-cyclohexadiene-1,2-diol. trans-Cinnamate + Oxygen + NADH + H+ <=> cis-3-(3-Carboxyethenyl)-3,5-cyclohexadiene-1,2-diol + NAD+ (R06783, EC 1.14.12.19). Catalysed by 3-phenylpropionate/trans-cinnamate dioxygenase ferredoxin reductase component: CEW83_02600.
(2) cis-3-(3-Carboxyethenyl)-3,5-cyclohexadiene-1,2-diol => trans-2,3-Dihydroxycinnamate. Reaction R06785. No gene is listed for this step.
(3) From the substrate of step 1: trans-Cinnamate => trans-3-Hydroxycinnamate. Reaction R06781. No gene is listed for this step.
(4) trans-3-Hydroxycinnamate => trans-2,3-Dihydroxycinnamate. trans-3-Hydroxycinnamate + Oxygen + NADH + H+ <=> trans-2,3-Dihydroxycinnamate + H2O + NAD+ (R06787, EC 1.14.13.127). Catalysed by 3-(3-hydroxy-phenyl)propionate hydroxylase: CEW83_06390.
(5) trans-2,3-Dihydroxycinnamate => 2-Hydroxy-6-ketononatrienedioate. trans-2,3-Dihydroxycinnamate + Oxygen <=> 2-Hydroxy-6-ketononatrienedioate (R06788, EC 1.13.11.16). Catalysed by 2,3-dihydroxyphenylpropionate 1,2-dioxygenase: mhpB (CEW83_03595).
(6) 2-Hydroxy-6-ketononatrienedioate => 2-Hydroxy-2,4-pentadienoate. 2-Hydroxy-6-ketononatrienedioate + H2O <=> 2-Hydroxy-2,4-pentadienoate + Fumarate (R06789, EC 3.7.1.14). Catalysed by 2-hydroxy-6-oxonona-2,4-dienedioate hydrolase: CEW83_03590.
(7) 2-Hydroxy-2,4-pentadienoate => 4-Hydroxy-2-oxopentanoate. 2-Hydroxy-2,4-pentadienoate + H2O <=> 4-Hydroxy-2-oxopentanoate (R02601, EC 4.2.1.80). Catalysed by 2-keto-4-pentenoate hydratase: CEW83_03600.
(8) 4-Hydroxy-2-oxopentanoate => Acetaldehyde. Reaction R00750. No gene is listed for this step.
(9) Acetaldehyde <=> Acetyl-CoA. Reaction R00228. No gene is listed for this step.

Further reactions:
- 3-(2,3-Dihydroxyphenyl)propanoate => 2-Hydroxy-6-oxonona-2,4-diene-1,9-dioate. 3-(2,3-Dihydroxyphenyl)propanoate + Oxygen <=> 2-Hydroxy-6-oxonona-2,4-diene-1,9-dioate (R04376, EC 1.13.11.16). Catalysed by 2,3-dihydroxyphenylpropionate 1,2-dioxygenase: mhpB.
- 2-Hydroxy-6-oxonona-2,4-diene-1,9-dioate => Succinate + 2-Hydroxy-2,4-pentadienoate. 2-Hydroxy-2,4-pentadienoate + Succinate <=> 2-Hydroxy-6-oxonona-2,4-diene-1,9-dioate + H2O (R02603, EC 3.7.1.14). Catalysed by 2-hydroxy-6-oxonona-2,4-dienedioate hydrolase: CEW83_03590.
- 3-(3-Hydroxyphenyl)propanoic acid => 3-(2,3-Dihydroxyphenyl)propanoate. 3-(3-Hydroxyphenyl)propanoic acid + Oxygen + NADH + H+ <=> 3-(2,3-Dihydroxyphenyl)propanoate + H2O + NAD+ (R06786, EC 1.14.13.127). Catalysed by 3-(3-hydroxy-phenyl)propionate hydroxylase: CEW83_06390.
- Phenylpropanoate => cis-3-(Carboxy-ethyl)-3,5-cyclo-hexadiene-1,2-diol. Phenylpropanoate + Oxygen + NADH + H+ <=> cis-3-(Carboxy-ethyl)-3,5-cyclo-hexadiene-1,2-diol + NAD+ (R06782, EC 1.14.12.19). Catalysed by 3-phenylpropionate/trans-cinnamate dioxygenase ferredoxin reductase component: CEW83_02600.
- Phenylacetyl-CoA => Phenylglyoxylyl-CoA. Phenylacetyl-CoA + H2O + 2 Quinone <=> Phenylglyoxylyl-CoA + 2 Hydroquinone (R07222, EC 1.17.5.1). Catalysed by phenylacetyl-CoA:acceptor oxidoreductase: CEW83_03765; phenylacetyl-CoA:acceptor oxidoreductase 27-kDa subunit: CEW83_03760; phenylacetyl-CoA:acceptor oxidoreductase 26-kDa subunit: CEW83_03755.
- Phenylglyoxylyl-CoA => alpha-Oxo-benzeneacetic acid. Phenylglyoxylyl-CoA + H2O <=> alpha-Oxo-benzeneacetic acid + CoA (R07294, EC 3.1.2.25). Catalysed by phenylacetyl-CoA:acceptor oxidoreductase: CEW83_03765; phenylacetyl-CoA:acceptor oxidoreductase 27-kDa subunit: CEW83_03760; phenylacetyl-CoA:acceptor oxidoreductase 26-kDa subunit: CEW83_03755.
- Phenylacetyl-CoA => Phenylacetic acid. Phenylacetyl-CoA + H2O <=> Phenylacetic acid + CoA (R09840, EC 3.1.2.-). Catalysed by acyl-CoA thioesterase: paaD (CEW83_16060).
- Phenylpyruvate <=> L-Phenylalanine. L-Phenylalanine + 2-Oxoglutarate <=> Phenylpyruvate + L-Glutamate (R00694, EC 2.6.1.57, 2.6.1.9). Catalysed by histidinol-phosphate aminotransferase: CEW83_00545, CEW83_10820; aromatic-amino-acid transaminase: CEW83_04055, CEW83_05630.
- D-Phenylalanine => Phenylpyruvate. D-Phenylalanine + H2O + Quinone <=> Phenylpyruvate + Ammonia + Hydroquinone (R01374, EC 1.4.5.1). Catalysed by D-amino-acid dehydrogenase: CEW83_03365, CEW83_04395, CEW83_11355, CEW83_19250.
- Phenylpyruvate => 2-Hydroxyphenylacetate. Phenylpyruvate + Oxygen <=> 2-Hydroxyphenylacetate + CO2 (R01372, EC 1.13.11.27). Catalysed by 4-hydroxyphenylpyruvate dioxygenase: hppD (CEW83_16415).
- D-Phenylalanine <=> Phenylpyruvate. D-Phenylalanine + 2-Oxoglutarate <=> Phenylpyruvate + D-Glutamate (R01582, EC 2.6.1.21). Catalysed by D-alanine transaminase: CEW83_15230.
- 2-Phenylacetamide => Phenylacetic acid. 2-Phenylacetamide + H2O <=> Phenylacetic acid + Ammonia (R02540, EC 3.5.1.4). Catalysed by amidase: CEW83_00900, CEW83_03690, amiE (CEW83_15685).
- L-Phenylalanine => 2-Phenylacetamide. L-Phenylalanine + Oxygen <=> 2-Phenylacetamide + CO2 (R00698, EC 1.11.1.21). Catalysed by catalase-peroxidase: katG (CEW83_16245).

Compounds on the reference map, across all species:
Pyruvate; Acetyl-CoA; Succinate; L-Phenylalanine; L-Tyrosine; Acetaldehyde; Succinyl-CoA; Fumarate; Phenylpyruvate; trans-Cinnamate; Benzoyl-CoA; Phenylacetyl-CoA; 2-Hydroxy-2,4-pentadienoate; Phenylacetaldehyde; 4-Hydroxyphenylacetate; 3-(2-Hydroxyphenyl)propanoate; trans-2-Hydroxycinnamate; alpha-Oxo-benzeneacetic acid; 3-Oxoadipyl-CoA; D-Phenylalanine; 2-Phenylacetamide; 2-Hydroxy-3-phenylpropenoate; N-Acetyl-L-phenylalanine; 4-Hydroxy-2-oxopentanoate; 3-(2,3-Dihydroxyphenyl)propanoate; Phenylacetylglutamine; 2-Hydroxy-6-oxonona-2,4-diene-1,9-dioate; Phenethylamine; 3-Hydroxyphenylacetate; Phenylacetylglycine; Phenyllactate; Phenylpropanoate; 2-Hydroxyphenylacetate; Phenylethyl alcohol; 2,6-Dihydroxyphenylacetate; Phenylacetic acid; 3-(3-Hydroxyphenyl)propanoic acid; cis-3-(Carboxy-ethyl)-3,5-cyclo-hexadiene-1,2-diol; trans-3-Hydroxycinnamate; cis-3-(3-Carboxyethenyl)-3,5-cyclohexadiene-1,2-diol; trans-2,3-Dihydroxycinnamate; 2-Hydroxy-6-ketononatrienedioate; 5-Carboxy-2-pentenoyl-CoA; (3S)-3-Hydroxyadipyl-CoA; Phenylglyoxylyl-CoA; 3-Oxo-5,6-dehydrosuberyl-CoA; 3-Oxo-5,6-dehydrosuberyl-CoA semialdehyde; 2-Oxepin-2(3H)-ylideneacetyl-CoA; 2-(1,2-Epoxy-1,2-dihydrophenyl)acetyl-CoA; Polyporic acid; Ascocorynin

Name of this pathway: Phenylalanine metabolism - Parazoarcus communis
KEGG pathway acom00360
Class: Metabolism > Amino acid metabolism

Related pathways:
- Glycolysis / Gluconeogenesis; Citrate cycle (TCA cycle); Tyrosine metabolism; Benzoate degradation; Phenylalanine, tyrosine and tryptophan biosynthesis; Styrene degradation
